293424.9 (emmamglass/bacterialvaginosis_interactions): Transport
Organism: uncultured Gardnerella sp.
65 reactions.
The model file names no subsystems; reactions are grouped by the subsystem or pathway that their identifiers have in BiGG, VMH, KEGG or MetaCyc, so a group may be only a fragment of its pathway.

1. calcium transport in/out via proton antiporter (rxn05514_c), EC 2.A.19.-.-
   Ca2+ [extracellular] + H+ [extracellular] ⇌ Ca2+ [cytosol] + H+ [cytosol]

2. prephenate transport (rxn34400_c)
   Prephenate [extracellular] ⇌ Prephenate [cytosol]

3. Chloride/Proton Antiport (rxn08233_c)
   2 Cl- [extracellular] + H+ [extracellular] ⇌ H+ [cytosol] + 2 Cl- [cytosol]

4. TRANS-RXN0-479.cp (rxn29219_c)
   Selenite [extracellular] + H2O [extracellular] + ATP [cytosol] ⇌ ADP [cytosol] + Phosphate [cytosol] + H+ [cytosol] + Selenite [cytosol]

5. - (rxn32282_c)
   Malonyl-CoA [extracellular] ⇌ Malonyl-CoA [cytosol]

6. JM_Cre_733 (rxn34088_c)
   Oxaloacetate [extracellular] + Citrate [extracellular] + H+ [extracellular] ⇌ Citrate [cytosol] + Oxaloacetate [cytosol] + H+ [cytosol]

7. malate/oxaloacetate shuttle (rxn09836_c)
   Oxaloacetate [extracellular] + L-Malate [extracellular] ⇌ Oxaloacetate [cytosol] + L-Malate [cytosol]

8. L-Prolinylglycine transport via diffusion (extracellular to periplasm) (rxn09190_c)
   L-Prolinylglycine [extracellular] ⇌ L-Prolinylglycine [cytosol]

9. Tetrathionate Reductase (rxn13752_c)
   Tetrathionate [extracellular] + methymenaquinol 7 [extracellular] ⇌ methylmenaquinone 7 [cytosol] + 2 H2S2O3 [cytosol]

10. Co(III) Reductase: S. oneidensis (rxn13679_c)
   methymenaquinol 7 [extracellular] + 2 Co3+ [extracellular] ⇌ 2 H+ [cytosol] + 2 Co2+ [cytosol] + methylmenaquinone 7 [cytosol]

11. Rxnbwi-115367.Ce (rxn05166_c)
   Co2+ [extracellular] + H2O [extracellular] + ATP [cytosol] ⇌ ADP [cytosol] + Phosphate [cytosol] + H+ [cytosol] + Co2+ [cytosol]

12. Fe (III) Reductase (methylmenaquinone 7: 2H per 2 e-) (rxn13703_c)
   2 fe3 [extracellular] + methymenaquinol 7 [extracellular] ⇌ 2 H+ [cytosol] + 2 Fe2+ [cytosol] + methylmenaquinone 7 [cytosol]

13. Sulfite Reductase (methylmenaquinone) (rxn13746_c)
   Sulfite [extracellular] + 3 methymenaquinol 7 [extracellular] ⇌ 3 H2O [cytosol] + H2S [cytosol] + 3 methylmenaquinone 7 [cytosol]

14. catechol transport via diffusion (extracellular to periplasm) (rxn12789_c)
   Catechol [extracellular] ⇌ Catechol [cytosol]

15. hydroxymethyldihydropterin transport (rxn38795_c)
   6-hydroxymethyl dihydropterin [extracellular] ⇌ 6-hydroxymethyl dihydropterin [cytosol]

16. magnesium transport in/out via permease (no H+) (rxn05616_c), EC 1.A.35.-.-
   Mg [extracellular] ⇌ Mg [cytosol]

17. manganese transport in via proton symport (rxn05618_c), EC 2.A.55.-.-
   Mn2+ [extracellular] + H+ [extracellular] ⇌ Mn2+ [cytosol] + H+ [cytosol]

18. Fructoselysine transport via proton symport (periplasm) (rxn08533_c)
   fructoselysine [extracellular] + H+ [extracellular] ⇌ H+ [cytosol] + fructoselysine [cytosol]

19. TRANS-RXN0-417.cp (rxn29171_c)
   fructoselysine [extracellular] ⇌ fructoselysine [cytosol]

20. transport of octanoate [extraorganism-cytosol](secondary symport) (rxn12395_c)
   octanoate [extracellular] + H+ [extracellular] ⇌ octanoate [cytosol] + H+ [cytosol]

21. Dipeptide transport (met-ala) (rxn30281_c)
   L-met-L-ala [extracellular] ⇌ L-met-L-ala [cytosol]

22. farnesyl diphosphate transport (mitochondrial) (rxn13290_c)
   Farnesyldiphosphate [extracellular] ⇌ Farnesyldiphosphate [cytosol]

23. TRANS-RXN0-480.cp (rxn29220_c)
   Selenocysteine [extracellular] ⇌ Selenocysteine [cytosol]

24. Acyl-[acyl-carrier-protein] transporter, mitochondrial (rxn13157_c)
   hexadecanoyl-acp [extracellular] ⇌ hexadecanoyl-acp [cytosol]

25. all-trans-Octaprenyl diphosphate (rxn09732_c)
   Farnesylfarnesylgeraniol [extracellular] ⇌ Farnesylfarnesylgeraniol [cytosol]

26. 3-methyl-2-oxobutanoate transport, diffusion, mitochondrial (rxn09799_c)
   3-Methyl-2-oxobutanoate [extracellular] ⇌ 3-Methyl-2-oxobutanoate [cytosol]

27. sulfate transport exchange via proton symport (rxn10604_c)
   Sulfite [extracellular] + H+ [extracellular] ⇌ H+ [cytosol] + Sulfite [cytosol]

28. fatty acid peroxisomal transport via ABC system (rxn09851_c)
   Tetradecenoyl-CoA [extracellular] + H2O [extracellular] + ATP [cytosol] ⇌ Tetradecenoyl-CoA [cytosol] + ADP [cytosol] + Phosphate [cytosol] + H+ [cytosol]

29. potassium transport via diffusion (extracellular to periplasm) (rxn08771_c), EC 1.A.1.-.-
   K+ [extracellular] ⇌ K+ [cytosol]

30. Acyl-[acyl-carrier-protein] transporter, mitochondrial (rxn13152_c)
   Acetyl-ACP [extracellular] ⇌ Acetyl-ACP [cytosol]

31. Intracellular_FADH2_transport (rxn31570_c)
   FADH2 [extracellular] ⇌ FADH2 [cytosol]

32. sphinganine 1-phosphate endoplasmic reticular transport (rxn13396_c)
   Sphinganine 1-phosphate [extracellular] ⇌ Sphinganine 1-phosphate [cytosol]

33. Dipeptide transport (ala-leu) (rxn30267_c)
   L-ala-L-leu [extracellular] ⇌ L-ala-L-leu [cytosol]

34. Dipeptide transport (ala-his) (rxn30265_c)
   L-ala-L-his [extracellular] ⇌ L-ala-L-his [cytosol]

35. 5-Methyltetrahydrofolate mitochondrial transport via diffusion (rxn09789_c)
   5-Methyltetrahydrofolate [extracellular] ⇌ 5-Methyltetrahydrofolate [cytosol]

36. Dipeptide transport (ala-gln) (rxn30269_c)
   L-ala-L-gln [extracellular] ⇌ L-ala-L-gln [cytosol]

37. Trans-Rxnbwi-115486.Ce.Maizeexp.D-Ala-D-Ala_D-Ala-D-Ala (rxn29313_c)
   Ala-Ala [extracellular] ⇌ Ala-Ala [cytosol]

38. squalene endoplamic reticular transport (rxn09639_c)
   Supraene [extracellular] ⇌ Supraene [cytosol]

39. Dihydropteroate mitochondrial transport via diffusion (rxn09768_c)
   Dihydropteroate [extracellular] ⇌ Dihydropteroate [cytosol]

40. Mitochondrial thiamine pyrophosphate carrier 1 (rxn13096_c)
   TPP [extracellular] ⇌ TPP [cytosol]

41. LalaDgluMdapDala (pentapeptide) transport via diffusion (extracellular to periplasm) (rxn08009_c)
   L-alanine-D-glutamate-meso-2,6-diaminoheptanedioate-D-alanine [extracellular] ⇌ L-alanine-D-glutamate-meso-2,6-diaminoheptanedioate-D-alanine [cytosol]

42. dAMP transport via diffusion (extracellular to periplasm) (rxn08303_c)
   dAMP [extracellular] ⇌ dAMP [cytosol]

43. Trans-Rxnbwi-115630.Ce.Maizeexp.Udp-N-Acetyl-D-Glucosamine_Udp-N-Acetyl-D-Glucosamine (rxn29913_c)
   UDP-N-acetylglucosamine [extracellular] ⇌ UDP-N-acetylglucosamine [cytosol]

44. fatty acid peroxisomal transport (rxn09842_c)
   tetracosanoate [extracellular] ⇌ tetracosanoate [cytosol]

45. 3-Methyl-2-oxopentanoate transport, diffusion, mitochondrial (rxn09798_c)
   3MOP [extracellular] ⇌ 3MOP [cytosol]

46. Transport of dethiobiotin, mitochondrial (rxn13121_c)
   Dethiobiotin [extracellular] ⇌ Dethiobiotin [cytosol]

47. Cotransport of L-glycine and H+ (rxn42058_c)
   2 Glycine [extracellular] + 2 H+ [extracellular] ⇌ 2 Glycine [cytosol] + 2 H+ [cytosol]

48. Cotransport of L-serine and H+ (rxn42988_c)
   2 L-Serine [extracellular] + 2 H+ [extracellular] ⇌ 2 L-Serine [cytosol] + 2 H+ [cytosol]

49. L-Valine Transport In Via Sodium Symport (rxn05242_c)
   L-Valine [extracellular] + Na+ [extracellular] ⇌ L-Valine [cytosol] + Na+ [cytosol]

50. Cotransport of L-cysteine and H+ (rxn47074_c)
   2 H+ [extracellular] + 2 L-Cysteine [extracellular] ⇌ 2 H+ [cytosol] + 2 L-Cysteine [cytosol]

51. L-Lysine Transport Out Via Proton Antiport Reversible (rxn05305_c)
   L-Lysine [extracellular] + H+ [extracellular] ⇌ L-Lysine [cytosol] + H+ [cytosol]

52. Trans-Rxnbwi-115362.Ce.Maizeexp.Asn_Asn (rxn05220_c)
   L-Asparagine [extracellular] ⇌ L-Asparagine [cytosol]

53. D-Glucose Transport Via Pep:Pyr Pts (rxn05226_c)
   D-Glucose [extracellular] + Phosphoenolpyruvate [cytosol] → Pyruvate [cytosol] + D-glucose-6-phosphate [cytosol]

54. Trans-Rxnbwi-115637.Ce.Maizeexp.Thr_Thr (rxn05300_c)
   H+ [extracellular] + L-Threonine [extracellular] ⇌ H+ [cytosol] + L-Threonine [cytosol]

55. - (rxn32502_c)
   L-Glutamate [extracellular] + L-Proline [extracellular] ⇌ L-Glutamate [cytosol] + L-Proline [cytosol]

56. aspartate-glutamate peroxisomal shuttle (rxn09865_c)
   L-Glutamate [extracellular] + L-Aspartate [extracellular] ⇌ L-Glutamate [cytosol] + L-Aspartate [cytosol]

57. Cotransport of L-histidine and H+ (rxn44825_c)
   2 H+ [extracellular] + 2 L-Histidine [extracellular] ⇌ 2 H+ [cytosol] + 2 L-Histidine [cytosol]

58. Trans-Rxnbwi-115637.Ce.Maizeexp.Tyr_Tyr (rxn05301_c), EC 2.A.3.1.-
   L-Tyrosine [extracellular] + H+ [extracellular] ⇌ H+ [cytosol] + L-Tyrosine [cytosol]

59. Cotransport of L-leucine and H+ (rxn46214_c)
   2 H+ [extracellular] + 2 L-Leucine [extracellular] ⇌ 2 H+ [cytosol] + 2 L-Leucine [cytosol]

60. Cotransport of L-alanine and H+ (rxn47859_c)
   2 L-Alanine [extracellular] + 2 H+ [extracellular] ⇌ 2 L-Alanine [cytosol] + 2 H+ [cytosol]

61. tryptophan uptake (rxn05222_c)
   L-Tryptophan [extracellular] ⇌ L-Tryptophan [cytosol]

62. Cotransport of L-phenylalanine and H+ (rxn40745_c)
   2 L-Phenylalanine [extracellular] + 2 H+ [extracellular] ⇌ 2 L-Phenylalanine [cytosol] + 2 H+ [cytosol]

63. Cotransport of L-methionine and H+ (rxn47471_c)
   2 L-Methionine [extracellular] + 2 H+ [extracellular] ⇌ 2 L-Methionine [cytosol] + 2 H+ [cytosol]

64. Trans-Rxnbwi-115637.Ce.Maizeexp.Ile_Ile (rxn05244_c)
   H+ [extracellular] + L-Isoleucine [extracellular] ⇌ H+ [cytosol] + L-Isoleucine [cytosol]

65. sodium independent glutamine/arginine exchange (rxn27379_c)
   L-Arginine [extracellular] + L-Glutamine [extracellular] ⇌ L-Arginine [cytosol] + L-Glutamine [cytosol]